Organism: Eragrostis curvula
Source: MapMan bin assignment (PLAZA 5.0)

Genes assigned to this bin (3):
- EJB05_02231
- EJB05_08157
- EJB05_47830

MapMan bin: Protein modification > glycosylation > N-linked glycosylation > oligosaccharyl transferase (OST) complex > component OST1
Identifier: 18.1.1.5.1
Parent bin: Protein modification > glycosylation > N-linked glycosylation > oligosaccharyl transferase (OST) complex
